Organism: Quercus lobata
Source: MapMan bin assignment (PLAZA 5.0)

Genes assigned to this bin (1):
- LOC115985404 (Acyl-CoA N-acyltransferases (NAT) superfamily protein)

MapMan bin: Protein modification > acetylation > NatA N-terminal acetylase complex > catalytic component NAA10
Identifier: 18.2.1.1
Parent bin: Protein modification > acetylation > NatA N-terminal acetylase complex
